Lipoprotein biosynthesis (signal peptide cleavage) in Treponema brennaborense DSM 12168

Class: Protein modification. Proteins placed by automatic annotation (unreviewed entries).

Other members. Genes: lspA (Trebr_2495, F4LNE3)
